Entner-Doudoroff pathway in Tritonibacter aquimaris

Class: Carbohydrate metabolism. Proteins placed by automatic annotation (unreviewed entries).

Member: phosphogluconate dehydratase (EC 4.2.1.12). Genes: edd (GG681_15700, A0A844ANN9)
  6-phospho-D-gluconate = 2-dehydro-3-deoxy-6-phospho-D-gluconate + H2O [RHEA:17277]
